MapMan bin: Vesicle trafficking > Golgi-ER retrograde trafficking > vesicle tethering
Species: Zea mays
Database: MapMan bin assignment (PLAZA 5.0)
Identifier: 22.2.3
Parent bin: Vesicle trafficking > Golgi-ER retrograde trafficking
Child terms with annotated genes: Vesicle trafficking > Golgi-ER retrograde trafficking > vesicle tethering > COG tethering complex (12); Vesicle trafficking > Golgi-ER retrograde trafficking > vesicle tethering > DSL1 tethering complex (5)

Vesicle trafficking > Golgi-ER retrograde trafficking > vesicle tethering > COG tethering complex (12):
LOC100193995, LOC100273962, LOC100279781, LOC100382195, LOC100383081, LOC100383630, LOC103625718, LOC103631772, LOC103636602, LOC103639490, LOC103639538, LOC103643245

Vesicle trafficking > Golgi-ER retrograde trafficking > vesicle tethering > DSL1 tethering complex (5):
LOC100382567, LOC103649391, LOC103648143, LOC100193870, LOC103627742
